Riboflavin biosynthesis in Morganella morganii subsp. morganii KT

Class: Cofactor biosynthesis. Proteins placed by automatic annotation (unreviewed entries).

Sub-pathway: 2-hydroxy-3-oxobutyl phosphate from D-ribulose 5-phosphate
Step 1 of 1: 3,4-dihydroxy-2-butanone-4-phosphate synthase (EC 4.1.99.12). Genes: ribB (MU9_870, J7SK90)
  D-ribulose 5-phosphate = (2S)-2-hydroxy-3-oxobutyl phosphate + formate + H(+) [RHEA:18457]

Sub-pathway: 5-amino-6-(D-ribitylamino)uracil from GTP
Step 1 of 4: GTP cyclohydrolase II (EC 3.5.4.25). Genes: ribA (MU9_2266, J7TX09)
  GTP + 4 H2O = 2,5-diamino-6-hydroxy-4-(5-phosphoribosylamino)-pyrimidine + formate + 2 phosphate + 3 H(+) [RHEA:23704]
Step 2 of 4: diaminohydroxyphosphoribosylaminopyrimidine deaminase (EC 3.5.4.26); 5-amino-6-(5-phosphoribosylamino)uracil reductase (EC 1.1.1.193). Genes: MU9_3265 (J7SKN6)
  2,5-diamino-6-hydroxy-4-(5-phosphoribosylamino)-pyrimidine + H2O + H(+) = 5-amino-6-(5-phospho-D-ribosylamino)uracil + NH4(+) [RHEA:21868]
  5-amino-6-(5-phospho-D-ribitylamino)uracil + NADP(+) = 5-amino-6-(5-phospho-D-ribosylamino)uracil + NADPH + H(+) [RHEA:17845]

Sub-pathway: riboflavin from 2-hydroxy-3-oxobutyl phosphate and 5-amino-6-(D-ribitylamino)uracil
Step 1 of 2: 6,7-dimethyl-8-ribityllumazine synthase (EC 2.5.1.78). Genes: ribH (MU9_3264, J7U866)
  (2S)-2-hydroxy-3-oxobutyl phosphate + 5-amino-6-(D-ribitylamino)uracil = 6,7-dimethyl-8-(1-D-ribityl)lumazine + phosphate + 2 H2O + H(+) [RHEA:26152]
Step 2 of 2: riboflavin synthase (EC 2.5.1.9). Genes: MU9_2404 (J7TG21), MU9_1474 (J7TRN3)
  2 6,7-dimethyl-8-(1-D-ribityl)lumazine + H(+) = 5-amino-6-(D-ribitylamino)uracil + riboflavin [RHEA:20772]
